Organism: Zea mays
Source: MapMan bin assignment (MapMan store resource 537)

Genes assigned to this bin (5):
LOC100191922, LOC100274191, LOC100280335, LOC100383280, LOC103627645

MapMan bin: Secondary metabolism > terpenoids > mevalonate pathway > 3-hydroxy-3-methylglutaryl-CoA reductase
Identifier: 9.1.1.3
Parent bin: Secondary metabolism > terpenoids > mevalonate pathway
